Organism: Sequoiadendron giganteum
Source: MapMan bin assignment (PLAZA 5.0)

E3 ubiquitin protein ligase (11):
SEGI_02735, SEGI_02939, SEGI_08767, SEGI_14916, SEGI_17726, SEGI_22782, SEGI_23856, SEGI_27844, SEGI_31260, SEGI_33901, SEGI_36157

E2 ubiquitin-conjugating protein (1):
SEGI_12271

Activator protein (2):
SEGI_11735, SEGI_02354

Activator protein (4):
SEGI_01490, SEGI_20219, SEGI_25213, SEGI_39812

Regulatory protein (1):
SEGI_39976

MapMan bin: Cell cycle organisation > mitosis and meiosis > metaphase to anaphase transition > Anaphase-Promoting Complex/Cyclosome (APC/C)-dependent ubiquitination
Identifier: 13.3.3.1
Parent bin: Cell cycle organisation > mitosis and meiosis > metaphase to anaphase transition
Child terms with annotated genes: Cell cycle organisation > mitosis and meiosis > metaphase to anaphase transition > Anaphase-Promoting Complex/Cyclosome (APC/C)-dependent ubiquitination > APC/C E3 ubiquitin protein ligase complex (11); Cell cycle organisation > mitosis and meiosis > metaphase to anaphase transition > Anaphase-Promoting Complex/Cyclosome (APC/C)-dependent ubiquitination > E2 ubiquitin-conjugating protein (1); Cell cycle organisation > mitosis and meiosis > metaphase to anaphase transition > Anaphase-Promoting Complex/Cyclosome (APC/C)-dependent ubiquitination > activator protein (FZR) (2); Cell cycle organisation > mitosis and meiosis > metaphase to anaphase transition > Anaphase-Promoting Complex/Cyclosome (APC/C)-dependent ubiquitination > activator protein (CDC20) (4); Cell cycle organisation > mitosis and meiosis > metaphase to anaphase transition > Anaphase-Promoting Complex/Cyclosome (APC/C)-dependent ubiquitination > regulatory protein (OSD1/UVI4) (1)
